Carbohydrate-active enzymes of one genome, by CAZy family (locus or protein name [GenBank protein]).
Glycoside Hydrolases (GH) in 74 proteins; GlycosylTransferases (GT) in 45 proteins; Polysaccharide Lyases (PL) in 1 proteins; Carbohydrate Esterases (CE) in 5 proteins; Carbohydrate-Binding Modules (CBM) in 14 proteins

GH1 (8): ACMGG3_12305 [XOA92576.1]; ACMGG3_02865 [XOA94965.1]; ACMGG3_13950 [XOA92885.1]; ACMGG3_18700 [XOA93753.1]; ACMGG3_14250 (BglA) [XOA92939.1]; ACMGG3_14105 [XOA92913.1]; ACMGG3_11090 [XOA96486.1]; ACMGG3_13440 [XOA92788.1]
GH2 (1): ACMGG3_00905 [XOA94603.1]
GH3 (3): ACMGG3_05205 [XOA95404.1]; ACMGG3_11050 (BglX) [XOA96478.1]; ACMGG3_04525 (NagZ) [XOA95279.1]
GH4 (3): ACMGG3_12520 [XOA92619.1]; ACMGG3_04975 [XOA95363.1]; ACMGG3_18530 [XOA93719.1]
GH5 (1): ACMGG3_20955 [XOA94163.1]
GH5+CBM35 (1): ACMGG3_14110 [XOA92914.1]
GH8 (2): ACMGG3_17220 (BcsZ) [XOA96666.1]; ACMGG3_17260 [XOA93499.1]
GH13 (6): ACMGG3_19230 [XOA93854.1]; ACMGG3_07765 [XOA95883.1]; ACMGG3_09830 (AmyA) [XOA96253.1]; ACMGG3_07045 (TreY) [XOA95750.1]; ACMGG3_06585 [XOA95665.1]; ACMGG3_20705 (TreC) [XOA94121.1]
GH18 (1): ACMGG3_04815 [XOA95332.1]
GH18+CBM5+CBM5 (1): ACMGG3_03230 [XOA95035.1]
GH19+CBM73 (1): ACMGG3_03240 [XOA95037.1]
GH20 (1): ACMGG3_20725 [XOA94124.1]
GH23 (5): ACMGG3_09000 (EmtA) [XOA96107.1]; ACMGG3_14565 (MltC) [XOA96644.1]; ACMGG3_03235 (IagB) [XOA95036.1]; ACMGG3_12655 (MltF) [XOA92646.1]; ACMGG3_21450 (SltY) [XOA94255.1]
GH23+CBM50+CBM50 (1): ACMGG3_00060 (MltD) [XOA94441.1]
GH24 (2): ACMGG3_10025 [XOA96290.1]; ACMGG3_17155 (fragment) [XOA93480.1]
GH26 (1): ACMGG3_04675 [XOA95307.1]
GH31 (3): ACMGG3_02890 [XOA94970.1]; ACMGG3_18100 [XOA93643.1]; ACMGG3_18840 (YicI) [XOA93779.1]
GH32 (3): ACMGG3_20925 [XOA94158.1]; ACMGG3_07155 [XOA95770.1]; ACMGG3_20915 [XOA94156.1]
GH36 (2): ACMGG3_17995 [XOA93623.1]; ACMGG3_15370 [XOA93148.1]
GH37 (2): ACMGG3_17140 [XOA93477.1]; ACMGG3_08980 [XOA96103.1]
GH38 (2): ACMGG3_20685 [XOA94117.1]; ACMGG3_02405 (MngB) [XOA94881.1]
GH42 (1): ACMGG3_03990 [XOA95178.1]
GH43 (1): ACMGG3_21990 [XOA94357.1]
GH43+CBM91 (1): ACMGG3_20800 [XOA94137.1]
GH53 (1): ACMGG3_03985 [XOA95177.1]
GH65 (1): ACMGG3_07730 [XOA95876.1]
GH73 (3): ACMGG3_19235 [XOA93855.1]; ACMGG3_04390 (FlgJ) [XOA95254.1]; ACMGG3_03780 [XOA95141.1]
GH77 (1): ACMGG3_16655 (MalQ) [XOA93387.1]
GH88 (1): ACMGG3_14795 [XOA93041.1]
GH102 (1): ACMGG3_13815 (MltA) [XOA92862.1]
GH103 (1): ACMGG3_13360 (MltB) [XOA92773.1]
GH105 (1): ACMGG3_09440 [XOA96187.1]
GH127 (1): ACMGG3_19160 [XOA93840.1]
GH154 (1): ACMGG3_14805 [XOA93043.1]
GH186 (2): ACMGG3_06650 [XOA95677.1]; ACMGG3_04235 (MdoG) [XOA95223.1]
GHnc (1): ACMGG3_18560 [XOA93725.1]
GT1 (1): ACMGG3_08375 [XOA96588.1]
GT2 (14): ACMGG3_18960 [XOA93802.1]; ACMGG3_10765 (WcaA) [XOA96424.1]; ACMGG3_10745 (WcaE) [XOA96420.1]; ACMGG3_10630 [XOA96399.1]; ACMGG3_18950 [XOA93800.1]; ACMGG3_09870 [XOA96260.1]; ACMGG3_17230 (BcsA) [XOA93494.1]; ACMGG3_10645 [XOA96402.1]; ACMGG3_18990 [XOA93808.1]; ACMGG3_16960 [XOA93446.1]; ACMGG3_14655 (PgaC) [XOA93013.1]; ACMGG3_04240 (MdoH) [XOA95224.1]; ACMGG3_17035 (ArnC) [XOA96661.1]; ACMGG3_08385 [XOA95998.1]
GT4 (6): ACMGG3_10690 (WcaL) [XOA96411.1]; ACMGG3_10720 (WcaI) [XOA96416.1]; ACMGG3_18965 [XOA93803.1]; ACMGG3_19030 [XOA93816.1]; ACMGG3_10640 [XOA96401.1]; ACMGG3_18970 [XOA93804.1]
GT5 (1): ACMGG3_16695 (GlgA) [XOA93395.1]
GT9 (3): ACMGG3_18975 (RfaQ) [XOA93805.1]; ACMGG3_19000 (RfaC) [XOA93810.1]; ACMGG3_19005 (RfaF) [XOA93811.1]
GT17 (1): ACMGG3_09270 [XOA96597.1]
GT19 (1): ACMGG3_22305 (LpxB) [XOA94417.1]
GT20 (1): ACMGG3_09560 (OtsA) [XOA96209.1]
GT26 (1): ACMGG3_17550 (WecG) [XOA93545.1]
GT28 (1): ACMGG3_21890 (MurG) [XOA94338.1]
GT30 (1): ACMGG3_18955 (WaaA) [XOA93801.1]
GT35 (2): ACMGG3_16660 (MalP) [XOA93388.1]; ACMGG3_16690 (GlgP) [XOA93394.1]
GT41 (1): ACMGG3_09800 [XOA96247.1]
GT51 (4): ACMGG3_16560 (MrcA) [XOA93368.1]; ACMGG3_15690 (MtgA) [XOA93208.1]; ACMGG3_12505 (PbpC) [XOA92616.1]; ACMGG3_22150 (MrcB) [XOA94386.1]
GT56 (1): ACMGG3_17560 [XOA93547.1]
GT83 (1): ACMGG3_17020 (ArnT) [XOA93458.1]
GT119 (2): ACMGG3_02060 (MrdB) [XOA94823.1]; ACMGG3_21885 (FtsW) [XOA94337.1]
GT120 (1): ACMGG3_17555 (WzyE) [XOA93546.1]
GT121 (1): ACMGG3_18985 [XOA93807.1]
GTnc (1): ACMGG3_10755 (WcaC) [XOA96422.1]
PL22 (1): ACMGG3_14025 [XOA92898.1]
CE4+GH153 (1): ACMGG3_14650 (PgaB) [XOA93012.1]
CE8 (1): ACMGG3_02580 [XOA94909.1]
CE9 (2): ACMGG3_15345 (NagA) [XOA93143.1]; ACMGG3_02210 (NagA) [XOA94845.1]
CE11 (1): ACMGG3_21920 (LpxC) [XOA94344.1]
CBM34+GH13 (1): ACMGG3_00590 (MalZ) [XOA94541.1]
CBM48+GH13 (4): ACMGG3_07050 (TreZ) [XOA95751.1]; ACMGG3_16710 (GlgB) [XOA93398.1]; ACMGG3_07040 (GlgX) [XOA95749.1]; ACMGG3_16705 (GlgX) [XOA93397.1]
CBM50 (4): ACMGG3_13575 (NlpD) [XOA92815.1]; ACMGG3_14180 (ActS) [XOA92926.1]; ACMGG3_01375 (LysM) [XOA94694.1]; ACMGG3_09350 (MepM) [XOA96171.1]

The entry described above is Enterobacter sp. BNK-18.